Organism: Galdieria sulphuraria

Inferred computationally, by protein orthology, from the curated rice pathway; names of forms and residue numbers follow that pathway's proteins.

Steps (the source gives no order):

(1) Formation of L-Asn catalyzed by asparagine synthase
Reaction: L-Gln + L-Asp + ATP + H2O → PPi + L-Glu + L-Asn + AMP
Takes place in: cytosol
Catalyst: Gasu_31420, asparagine synthase (glutamine-hydrolyzing) activity (EC 6.3.5.4)
Where:
  L-Gln = L-glutamine zwitterion
  L-Asp = L-aspartate(1-)
  L-Glu = L-glutamate(1-)
  L-Asn = L-asparagine zwitterion
Follows, from another pathway: Aspartate aminotransferase

(2) Aspartate--ammonia ligase
Reaction: L-Asp + NH3 + ATP → PPi + L-Asn + AMP
Takes place in: cytosol
Catalyst: Gasu_31420, aspartate-ammonia ligase activity (EC 6.3.1.1)

Members (1): Gasu_31420

Name of the pathway: Asparagine biosynthesis III
Plant Reactome R-GSU-1119354; GO: L-asparagine biosynthetic process (GO:0070981)

Parent pathway: Amino acid biosynthesis